One subsystem of AGORA2 Dermacoccus nishinomiyaensis DSM 20448, a genome-scale metabolic model of Dermacoccus nishinomiyaensis DSM 20448, version 2.01: 18 reactions and 8 genes.

- L-alanyl-L-aspartate + H2O <=> L-alanine + L-aspartate in the cytosol. Hydrolysis of L-alanyl-L-aspartate (EC 3.4.11.23), encoded by (g.244937.CDS.461 or g.244937.CDS.1257 or g.244937.CDS.1728) or g.244937.CDS.1102 or g.244937.CDS.1689 or (g.244937.CDS.1111 or g.244937.CDS.2689 or g.244937.CDS.53).
- L-alanyl-L-glutamine + H2O <=> L-alanine + L-glutamine in the cytosol. Hydrolysis of L-alanyl-L-glutamine (EC 3.4.11.23), encoded by (g.244937.CDS.1257 or g.244937.CDS.461 or g.244937.CDS.1728) or g.244937.CDS.1102 or g.244937.CDS.1689 or (g.244937.CDS.1111 or g.244937.CDS.2689 or g.244937.CDS.53).
- L-alanyl-L-glutamate + H2O <=> L-alanine + L-glutamate in the cytosol. Hydrolysis of L-alanyl-L-glutamate (EC 3.4.11.23), encoded by (g.244937.CDS.1728 or g.244937.CDS.1257 or g.244937.CDS.461) or g.244937.CDS.1102 or g.244937.CDS.1689 or (g.244937.CDS.53 or g.244937.CDS.2689 or g.244937.CDS.1111).
- L-alanylglycine + H2O <=> L-alanine + Glycine in the cytosol. Hydrolysis of L-alanylglycine (EC 3.4.11.23), encoded by (g.244937.CDS.1728 or g.244937.CDS.461 or g.244937.CDS.1257) or g.244937.CDS.1102 or g.244937.CDS.1689 or (g.244937.CDS.2689 or g.244937.CDS.1111 or g.244937.CDS.53).
- L-alanyl-L-histidine + H2O <=> L-alanine + L-histidine in the cytosol. Hydrolysis of L-alanyl-L-histidine (EC 3.4.11.23), encoded by (g.244937.CDS.1728 or g.244937.CDS.461 or g.244937.CDS.1257) or g.244937.CDS.1102 or g.244937.CDS.1689 or (g.244937.CDS.1111 or g.244937.CDS.2689 or g.244937.CDS.53).
- L-alanyl-L-leucine + H2O <=> L-alanine + L-leucine in the cytosol. Hydrolysis of L-alanyl-L-leucine (EC 3.4.11.23), encoded by (g.244937.CDS.1728 or g.244937.CDS.1257 or g.244937.CDS.461) or g.244937.CDS.1102 or g.244937.CDS.1689 or (g.244937.CDS.53 or g.244937.CDS.2689 or g.244937.CDS.1111).
- L-alanyl-L-threonine + H2O <=> L-alanine + L-threonine in the cytosol. Hydrolysis of L-alanyl-L-threonine (EC 3.4.11.23), encoded by (g.244937.CDS.1257 or g.244937.CDS.461 or g.244937.CDS.1728) or g.244937.CDS.1102 or g.244937.CDS.1689 or (g.244937.CDS.53 or g.244937.CDS.1111 or g.244937.CDS.2689).
- H2O + L-methionyl-L-alanine <=> L-alanine + L-methionine in the cytosol. Hydrolysis of L-methionyl-L-alanine (EC 3.4.11.23), encoded by (g.244937.CDS.1728 or g.244937.CDS.461 or g.244937.CDS.1257) or g.244937.CDS.1102 or g.244937.CDS.1689 or (g.244937.CDS.2689 or g.244937.CDS.1111 or g.244937.CDS.53).
- Glycyl-L-methionine + H2O <=> Glycine + L-methionine in the cytosol. Hydrolysis of Glycyl-L-methionine (EC 3.4.11.23), encoded by (g.244937.CDS.1728 or g.244937.CDS.461 or g.244937.CDS.1257) or g.244937.CDS.1102 or g.244937.CDS.1689 or (g.244937.CDS.53 or g.244937.CDS.2689 or g.244937.CDS.1111).
- Glycyl-L-asparagine + H2O <=> L-asparagine + Glycine in the cytosol. Hydrolysis of Glycyl-L-asparagine (EC 3.4.11.23), encoded by (g.244937.CDS.1728 or g.244937.CDS.1257 or g.244937.CDS.461) or g.244937.CDS.1102 or g.244937.CDS.1689 or (g.244937.CDS.2689 or g.244937.CDS.1111 or g.244937.CDS.53).
- Glycyl-L-aspartate + H2O <=> L-aspartate + Glycine in the cytosol. Hydrolysis of Glycyl-L-aspartate (EC 3.4.11.23), encoded by (g.244937.CDS.1728 or g.244937.CDS.1257 or g.244937.CDS.461) or g.244937.CDS.1102 or g.244937.CDS.1689 or (g.244937.CDS.53 or g.244937.CDS.1111 or g.244937.CDS.2689).
- Glycyl-L-glutamine + H2O <=> L-glutamine + Glycine in the cytosol. Hydrolysis of Glycyl-L-glutamine (EC 3.4.11.23), encoded by (g.244937.CDS.1728 or g.244937.CDS.461 or g.244937.CDS.1257) or g.244937.CDS.1102 or g.244937.CDS.1689 or (g.244937.CDS.1111 or g.244937.CDS.2689 or g.244937.CDS.53).
- Glycyl-L-glutamate + H2O <=> L-glutamate + Glycine in the cytosol. Hydrolysis of Glycyl-L-glutamate (EC 3.4.11.23), encoded by (g.244937.CDS.1728 or g.244937.CDS.1257 or g.244937.CDS.461) or g.244937.CDS.1102 or g.244937.CDS.1689 or (g.244937.CDS.1111 or g.244937.CDS.2689 or g.244937.CDS.53).
- Glycylleucine + H2O <=> Glycine + L-leucine in the cytosol. Hydrolysis of Glycylleucine (EC 3.4.11.2), encoded by (g.244937.CDS.1728 or g.244937.CDS.461 or g.244937.CDS.1257) or g.244937.CDS.1102 or g.244937.CDS.1689 or (g.244937.CDS.2689 or g.244937.CDS.1111 or g.244937.CDS.53).
- Glycylphenylalanine + H2O <=> Glycine + L-phenylalanine in the cytosol. Hydrolysis of Glycylphenylalanine (EC 3.4.11.2), encoded by (g.244937.CDS.461 or g.244937.CDS.1257 or g.244937.CDS.1728) or g.244937.CDS.1102 or g.244937.CDS.1689 or (g.244937.CDS.53 or g.244937.CDS.1111 or g.244937.CDS.2689).
- Glycylproline + H2O <=> Glycine + L-proline in the cytosol. Hydrolysis of Prolylglycine (EC 3.4.13.18), encoded by (g.244937.CDS.1728 or g.244937.CDS.1257 or g.244937.CDS.461) or g.244937.CDS.1102 or g.244937.CDS.1689 or (g.244937.CDS.53 or g.244937.CDS.1111 or g.244937.CDS.2689).
- Glycyl-L-tyrosine + H2O <=> Glycine + L-tyrosine in the cytosol. Hydrolysis of Glycyl-L-tyrosine (EC 3.4.11.23), encoded by (g.244937.CDS.1728 or g.244937.CDS.461 or g.244937.CDS.1257) or g.244937.CDS.1102 or g.244937.CDS.1689 or (g.244937.CDS.53 or g.244937.CDS.1111 or g.244937.CDS.2689).
- Gly-Cys + H2O => L-cysteine + Glycine in the cytosol. Gly-Cys aminopeptidase, encoded by (g.244937.CDS.1728 or g.244937.CDS.1257 or g.244937.CDS.461) or g.244937.CDS.1102 or g.244937.CDS.1689 or (g.244937.CDS.53 or g.244937.CDS.1111 or g.244937.CDS.2689).

Genes: g.244937.CDS.461, g.244937.CDS.1257, g.244937.CDS.1728, g.244937.CDS.1102, g.244937.CDS.1689, g.244937.CDS.1111, g.244937.CDS.2689, g.244937.CDS.53

Subsystem: Peptide metabolism